# Histidine metabolism - Halostagnicola larsenii
KEGG pathway hlr00340
Organism: Halostagnicola larsenii (Prokaryotes > Archaea > Methanobacteriota > Halostagnicola)
Derived from the reference map by orthology, which does not show that the pathway is active here.
Class: Metabolism > Amino acid metabolism

Histidine biosynthesis, PRPP => histidine (module M00026, complete in this genome):
(1) 5-Phospho-alpha-D-ribose 1-diphosphate <=> 1-(5-Phospho-D-ribosyl)-ATP. 1-(5-Phospho-D-ribosyl)-ATP + Diphosphate <=> ATP + 5-Phospho-alpha-D-ribose 1-diphosphate (R01071, EC 2.4.2.17). Catalysed by ATP phosphoribosyltransferase: HALLA_18890.
(2) 1-(5-Phospho-D-ribosyl)-ATP => Phosphoribosyl-AMP. 1-(5-Phospho-D-ribosyl)-ATP + H2O <=> Phosphoribosyl-AMP + Diphosphate (R04035, EC 3.6.1.31). Catalysed by phosphoribosyl-ATP pyrophosphohydrolase: HALLA_18370.
(3) Phosphoribosyl-AMP => 5-(5-Phospho-D-ribosylaminoformimino)-1-(5-phosphoribosyl)-imidazole-4-carboxamide. Phosphoribosyl-AMP + H2O <=> 5-(5-Phospho-D-ribosylaminoformimino)-1-(5-phosphoribosyl)-imidazole-4-carboxamide (R04037, EC 3.5.4.19). Catalysed by phosphoribosyl-AMP cyclohydrolase: HALLA_04855.
(4) 5-(5-Phospho-D-ribosylaminoformimino)-1-(5-phosphoribosyl)-imidazole-4-carboxamide <=> N-(5'-Phospho-D-1'-ribulosylformimino)-5-amino-1-(5''-phospho-D-ribosyl)-4-imidazolecarboxamide (R04640, EC 5.3.1.16). Catalysed by phosphoribosylformimino-5-aminoimidazole carboxamide ribotide isomerase: HALLA_19740.
(5) N-(5'-Phospho-D-1'-ribulosylformimino)-5-amino-1-(5''-phospho-D-ribosyl)-4-imidazolecarboxamide => D-erythro-1-(Imidazol-4-yl)glycerol 3-phosphate. N-(5'-Phospho-D-1'-ribulosylformimino)-5-amino-1-(5''-phospho-D-ribosyl)-4-imidazolecarboxamide + L-Glutamine <=> D-erythro-1-(Imidazol-4-yl)glycerol 3-phosphate + 1-(5'-Phosphoribosyl)-5-amino-4-imidazolecarboxamide + L-Glutamate (R04558, EC 4.3.2.10). Catalysed by imidazole glycerol-phosphate synthase subunit HisF: HALLA_11570; imidazole glycerol-phosphate synthase subunit HisH: hisH (HALLA_16775).
(6) D-erythro-1-(Imidazol-4-yl)glycerol 3-phosphate => 3-(Imidazol-4-yl)-2-oxopropyl phosphate. D-erythro-1-(Imidazol-4-yl)glycerol 3-phosphate <=> 3-(Imidazol-4-yl)-2-oxopropyl phosphate + H2O (R03457, EC 4.2.1.19). Catalysed by imidazoleglycerol-phosphate dehydratase: hisB (HALLA_19725).
(7) 3-(Imidazol-4-yl)-2-oxopropyl phosphate <=> L-Histidinol phosphate. L-Histidinol phosphate + 2-Oxoglutarate <=> 3-(Imidazol-4-yl)-2-oxopropyl phosphate + L-Glutamate (R03243, EC 2.6.1.9). Catalysed by histidinol-phosphate aminotransferase: HALLA_12610.
(8) L-Histidinol phosphate => L-Histidinol. L-Histidinol phosphate + H2O <=> L-Histidinol + Orthophosphate (R03013, EC 3.1.3.15). Catalysed by histidinol-phosphatase (PHP family): HALLA_12780.
(9) L-Histidinol => L-Histidinal. L-Histidinol + NAD+ <=> L-Histidinal + NADH + H+ (R03012, EC 1.1.1.23). Catalysed by histidinol dehydrogenase: HALLA_12505.
(10) L-Histidinal => L-Histidine. L-Histidinal + H2O + NAD+ <=> L-Histidine + NADH + H+ (R01163, EC 1.1.1.23). Catalysed by histidinol dehydrogenase: HALLA_12505.

Further reactions:
* Imidazole-4-acetaldehyde => Imidazole-4-acetate. Imidazole-4-acetaldehyde + NAD+ + H2O <=> Imidazole-4-acetate + NADH + H+ (R04065, EC 1.2.1.3). Catalysed by aldehyde dehydrogenase (NAD+): HALLA_01880, HALLA_01910, HALLA_02125, HALLA_02535, HALLA_04185, HALLA_14380, HALLA_16590.

Compounds on the reference map, across all species:
L-Glutamate; 2-Oxoglutarate; L-Aspartate; 5-Phospho-alpha-D-ribose 1-diphosphate; L-Histidine; Carnosine; Histamine; N-Formimino-L-glutamate; Urocanate; L-Histidinol; N-Formyl-L-aspartate; N-Formyl-L-glutamate; L-Histidinol phosphate; N(pi)-Methyl-L-histidine; beta-Alanyl-N(pi)-methyl-L-histidine; 3-(Imidazol-4-yl)-2-oxopropyl phosphate; L-Histidinal; 1-(5-Phospho-D-ribosyl)-ATP; Phosphoribosyl-AMP; Imidazole-4-acetate; Imidazol-5-yl-pyruvate; N-Formimino-L-aspartate; 4-Imidazolone-5-propanoate; 1-(5-Phosphoribosyl)imidazole-4-acetate; D-erythro-1-(Imidazol-4-yl)glycerol 3-phosphate; 1-(5'-Phosphoribosyl)-5-amino-4-imidazolecarboxamide; 5-(5-Phospho-D-ribosylaminoformimino)-1-(5-phosphoribosyl)-imidazole-4-carboxamide; N-(5'-Phospho-D-1'-ribulosylformimino)-5-amino-1-(5''-phospho-D-ribosyl)-4-imidazolecarboxamide; N-Methylhistamine; Imidazole-4-acetaldehyde; (1-Ribosylimidazole)-4-acetate; 4-Imidazolone-5-acetate; 4-(beta-Acetylaminoethyl)imidazole; Hydantoin-5-propionate; Imidazole lactate; Ergothioneine; Thiourocanic acid; 4-Oxoglutaramate; Hercynine; Methylimidazole acetaldehyde; Methylimidazoleacetic acid; N-Carbamyl-L-glutamate; Isoglutamine; Formylisoglutamine; Dihydrourocanate; S-(Hercyn-2-yl)-L-cysteine S-oxide; gamma-L-Glutamyl-S-(hercyn-2-yl)-L-cysteine S-oxide

Modules complete in this genome:
* Histidine biosynthesis, PRPP => histidine (M00026)

Related pathways:
* Pentose phosphate pathway; Purine metabolism; Alanine, aspartate and glutamate metabolism
